Hydrogenobaculum sp. SN
=======================

Carbohydrate-active enzymes of this genome, by CAZy family (locus or protein name [GenBank protein]).
Taxonomy ID: 547146
Lineage: cellular organisms; Bacteria; Pseudomonadati; Aquificota; Aquificia; Aquificales; Aquificaceae; Hydrogenobaculum; unclassified Hydrogenobaculum
Glycoside Hydrolases (GH) in 8 proteins; GlycosylTransferases (GT) in 26 proteins; Carbohydrate Esterases (CE) in 1 proteins; Carbohydrate-Binding Modules (CBM) in 2 proteins

GH23 (5): HydSN_0080 [AGH92721.1]; HydSN_0219 [AGH92848.1]; HydSN_1342 [AGH93922.1]; HydSN_0561 [AGH93177.1]; HydSN_1055 [AGH93645.1]
GH57 (2): HydSN_0122 [AGH92760.1]; HydSN_0814 [AGH93414.1]
GT2 (4): HydSN_0591 [AGH93206.1]; HydSN_1584 [AGH94147.1]; HydSN_1329 [AGH93911.1]; HydSN_1405 [AGH93978.1]
GT4 (10): HydSN_1589 [AGH94151.1]; HydSN_0714 [AGH93319.1]; HydSN_1299 [AGH93881.1]; HydSN_1156 [AGH93744.1]; HydSN_0713 [AGH93318.1]; HydSN_1588 [AGH94150.1]; HydSN_1482 [AGH94050.1]; HydSN_0432 [AGH93053.1]; HydSN_1578 [AGH94141.1]; HydSN_0995 [AGH93588.1]
GT4+GT4+GT4 (1): HydSN_1583 [AGH94146.1]
GT5 (1): HydSN_0004 [AGH92649.1]
GT9 (3): HydSN_1089 [AGH93679.1]; HydSN_0673 [AGH93284.1]; HydSN_1438 (fragment) [AGH94010.1]
GT28 (1): HydSN_0221 [AGH92850.1]
GT30 (1): HydSN_0691 [AGH93300.1]
GT35 (1): HydSN_1087 (fragment) [AGH93677.1]
GT51 (1): HydSN_0446 [AGH93066.1]
GT83 (1): HydSN_0881 [AGH93475.1]
GT119 (2): HydSN_1148 [AGH93737.1]; HydSN_0220 [AGH92849.1]
CE11 (1): HydSN_0645 [AGH93256.1]
CBM48+GH13 (1): HydSN_0616 [AGH93230.1]
CBM50+CBM50 (1): HydSN_0176 [AGH92808.1]